alpha-Linolenic acid metabolism - Pseudomonas taiwanensis
KEGG pathway ptai00592
Organism: Pseudomonas taiwanensis (Prokaryotes > Bacteria > other Gammaproteobacteria > Pseudomonas)
Projected from a reference pathway through KEGG orthologs, so not all of it need apply to this organism.
Class: Metabolism > Lipid metabolism

[Reactions]
3-Oxo-OPC8-CoA => OPC6-CoA. OPC6-CoA + Acetyl-CoA <=> CoA + 3-Oxo-OPC8-CoA (R07891, EC 2.3.1.16). Catalysed by acetyl-CoA acyltransferase: fadA (ICN73_14870).
3-Oxo-OPC6-CoA => OPC4-CoA. OPC4-CoA + Acetyl-CoA <=> CoA + 3-Oxo-OPC6-CoA (R07895, EC 2.3.1.16). Catalysed by acetyl-CoA acyltransferase: fadA.
3-Oxo-OPC4-CoA => (+)-7-Isojasmonic acid CoA. (+)-7-Isojasmonic acid CoA + Acetyl-CoA <=> CoA + 3-Oxo-OPC4-CoA (R07899, EC 2.3.1.16). Catalysed by acetyl-CoA acyltransferase: fadA.
